FMN biosynthesis in Sporocytophaga myxococcoides

Class: Cofactor biosynthesis. Proteins placed by automatic annotation (unreviewed entries).

Sub-pathway: FMN from riboflavin (ATP route)
Step 1 of 1: riboflavin kinase (EC 2.7.1.26); FAD synthase (EC 2.7.7.2). Genes: MYP_2312 (A0A098LF60)
  riboflavin + ATP = FMN + ADP + H(+) [RHEA:14357]
  FMN + ATP + H(+) = FAD + diphosphate [RHEA:17237]
